L-histidine biosynthesis in Marivirga sericea

Class: Amino-acid biosynthesis. Proteins placed by automatic annotation (unreviewed entries).

Sub-pathway: L-histidine from 5-phospho-alpha-D-ribose 1-diphosphate
Step 1 of 9: ATP phosphoribosyltransferase (EC 2.4.2.17). Genes: hisG (SAMN05661096_00158, A0A1X7I4I8)
  1-(5-phospho-beta-D-ribosyl)-ATP + diphosphate = 5-phospho-alpha-D-ribose 1-diphosphate + ATP [RHEA:18473]
Step 3 of 9: phosphoribosyl-AMP cyclohydrolase (EC 3.5.4.19); phosphoribosyl-ATP diphosphatase (EC 3.6.1.31). Genes: hisI (SAMN05661096_01714, A0A1X7JK66)
  1-(5-phospho-beta-D-ribosyl)-5'-AMP + H2O = 1-(5-phospho-beta-D-ribosyl)-5-[(5-phospho-beta-D-ribosylamino)methylideneamino]imidazole-4-carboxamide [RHEA:20049]
  1-(5-phospho-beta-D-ribosyl)-ATP + H2O = 1-(5-phospho-beta-D-ribosyl)-5'-AMP + diphosphate + H(+) [RHEA:22828]
Step 4 of 9: 1-(5-phosphoribosyl)-5-[(5-phosphoribosylamino)methylideneamino]imidazole-4-carboxamide isomerase (EC 5.3.1.16). Genes: hisA (SAMN05661096_01257, A0A1X7J5B5), hisA (SAMN05661096_01716, A0A1X7JLT3)
  1-(5-phospho-beta-D-ribosyl)-5-[(5-phospho-beta-D-ribosylamino)methylideneamino]imidazole-4-carboxamide = 5-[(5-phospho-1-deoxy-D-ribulos-1-ylimino)methylamino]-1-(5-phospho-beta-D-ribosyl)imidazole-4-carboxamide [RHEA:15469]
Step 5 of 9: imidazole glycerol-phosphate synthase (EC 4.3.2.10). Genes: hisF (SAMN05661096_01715, A0A1X7JL18)
  5-[(5-phospho-1-deoxy-D-ribulos-1-ylimino)methylamino]-1-(5-phospho-beta-D-ribosyl)imidazole-4-carboxamide + L-glutamine = D-erythro-1-(imidazol-4-yl)glycerol 3-phosphate + 5-amino-1-(5-phospho-beta-D-ribosyl)imidazole-4-carboxamide + L-glutamate + H(+) [RHEA:24793]
Step 5 of 9: imidazole glycerol-phosphate synthase (EC 4.3.2.10); glutaminase (EC 3.5.1.2). Genes: hisH (SAMN05661096_01717, A0A1X7JL28)
  5-[(5-phospho-1-deoxy-D-ribulos-1-ylimino)methylamino]-1-(5-phospho-beta-D-ribosyl)imidazole-4-carboxamide + L-glutamine = D-erythro-1-(imidazol-4-yl)glycerol 3-phosphate + 5-amino-1-(5-phospho-beta-D-ribosyl)imidazole-4-carboxamide + L-glutamate + H(+) [RHEA:24793]
  L-glutamine + H2O = L-glutamate + NH4(+) [RHEA:15889]
Step 6 of 9: imidazoleglycerol-phosphate dehydratase (EC 4.2.1.19); histidinol-phosphatase (EC 3.1.3.15). Genes: hisB (SAMN05661096_02129, A0A1X7JYI7)
  D-erythro-1-(imidazol-4-yl)glycerol 3-phosphate = 3-(imidazol-4-yl)-2-oxopropyl phosphate + H2O [RHEA:11040]
  L-histidinol phosphate + H2O = L-histidinol + phosphate [RHEA:14465]
Step 7 of 9: histidinol-phosphate transaminase (EC 2.6.1.9). Genes: hisC (SAMN05661096_00156, A0A1X7I3H7)
  L-histidinol phosphate + 2-oxoglutarate = 3-(imidazol-4-yl)-2-oxopropyl phosphate + L-glutamate [RHEA:23744]
Step 9 of 9: histidinol dehydrogenase (EC 1.1.1.23). Genes: hisD (SAMN05661096_00157, A0A1X7I2V9)
  L-histidinol + 2 NAD(+) + H2O = L-histidine + 2 NADH + 3 H(+) [RHEA:20641]
